Organism: Rhizoctonia solani AG-1 IA. Proteins placed by automatic annotation (unreviewed entries).

Sub-pathway: (S)-3-hydroxy-3-methylglutaryl-CoA from 3-isovaleryl-CoA
Step 2 of 3: methylcrotonoyl-CoA carboxylase (EC 6.4.1.4). Genes: AG1IA_03989 (L8WVE2)
  3-methylbut-2-enoyl-CoA + hydrogencarbonate + ATP = 3-methyl-(2E)-glutaconyl-CoA + ADP + phosphate + H(+) [RHEA:13589]

Pathway: L-leucine degradation (amino-acid degradation) in Rhizoctonia solani AG-1 IA.
